Ca-dependent events

Organism: Schizosaccharomyces pombe
Source: Reactome R-SPO-111996

Inferred computationally, by protein orthology, from the curated human pathway; names of forms and residue numbers follow that pathway's proteins.

Part of: PLC beta mediated events
Child pathways:
- CaM pathway
- phospho-PLA2 pathway

Evidence (PubMed): 16076488, 18083096, 11162741, 17697045

Members (sub-pathways included) (8): SPBC1348.10c, cgs1, pka1, plb1, plb2, plb3, plb4, plb5